EMBL GEMs Yuhushiella deserti CGMCC 4 5579: Transport, extracellular
Organism: Yuhushiella deserti CGMCC 4 5579
38 reactions and 37 genes.
The model file names no subsystems; reactions are grouped by the subsystem or pathway that their identifiers have in BiGG, VMH, KEGG or MetaCyc, so a group may be only a fragment of its pathway.

- Acetoacetate [extracellular space] + H+ [extracellular space] <=> Acetoacetate [cytosol] + H+ [cytosol]. Acetoacetate transport via proton symport, no gene assigned.
- Acetaldehyde [extracellular space] <=> Acetaldehyde [cytosol]. Acetaldehyde reversible transport, spontaneous (no gene).
- N-Acetylneuraminate [extracellular space] + H+ [extracellular space] => N-Acetylneuraminate [cytosol] + H+ [cytosol]. N-acetylneuraminate proton symport, encoded by WP_092530488.1.
- 2-Oxoglutarate [extracellular space] + H+ [extracellular space] <=> 2-Oxoglutarate [cytosol] + H+ [cytosol]. 2 oxoglutarate reversible transport via symport, encoded by WP_092530497.1 or WP_092530662.1.
- L-Alanine [extracellular space] + H+ [extracellular space] <=> L-Alanine [cytosol] + H+ [cytosol]. L alanine reversible transport via proton symport, encoded by WP_092528061.1 or WP_092529258.1.
- L-Alanine [extracellular space] + Sodium [extracellular space] => L-Alanine [cytosol] + Sodium [cytosol]. Alanine-Sodium symporter, encoded by WP_092530052.1.
- D Arabinose [extracellular space] <=> D Arabinose [cytosol]. D arabinose reversible transport, no gene assigned.
- L-Arginine [extracellular space] + H+ [extracellular space] => L-Arginine [cytosol] + H+ [cytosol]. L arganine reversible transport via proton symport, encoded by WP_092529099.1.
- L-Arginine [extracellular space] <=> L-Arginine [cytosol]. ARGtiDF, encoded by WP_092528808.1.
- ATP [cytosol] + 2 Calcium [cytosol] + H2O [cytosol] => ADP [cytosol] + Phosphate [cytosol] + 2 Calcium [extracellular space] + H+ [extracellular space]. CAATPS, encoded by WP_092527271.1.
- Choline [extracellular space] + H+ [extracellular space] <=> Choline [cytosol] + H+ [cytosol]. Choline transport via proton symport, encoded by WP_092527661.1.
- CO2 [extracellular space] <=> CO2 [cytosol]. CO2 transporter via diffusion, spontaneous (no gene).
- H+ [extracellular space] + D-Lactate [extracellular space] <=> H+ [cytosol] + D-Lactate [cytosol]. D lactate transport via proton symport, encoded by WP_092529364.1.
- D-Glucose [extracellular space] + H+ [extracellular space] => D-Glucose [cytosol] + H+ [cytosol]. D-glucose transport in via proton symport, encoded by WP_092527866.1.
- D-Glyceraldehyde [extracellular space] <=> D-Glyceraldehyde [cytosol]. Glyceraldehyde facilitated diffusion, encoded by WP_092531074.1.
- Glycolate [extracellular space] + H+ [extracellular space] <=> Glycolate [cytosol] + H+ [cytosol]. Glycolate transport via proton symport, reversible, encoded by WP_092529364.1.
- Glycerol [cytosol] <=> Glycerol [extracellular space]. Glycerol transport via channel, encoded by WP_092531074.1.
- Guanine [extracellular space] + H+ [extracellular space] => Guanine [cytosol] + H+ [cytosol]. Guanine reversible transport via proton symport, encoded by WP_092528317.1 or WP_092529381.1.
- H2O [extracellular space] <=> H2O [cytosol]. H2O transport via diffusion, spontaneous (no gene).
- Hydrogen sulfide [extracellular space] <=> Hydrogen sulfide [cytosol]. H2St, spontaneous (no gene).
- H+ [extracellular space] + Hypoxanthine [extracellular space] => H+ [cytosol] + Hypoxanthine [cytosol]. Hypoxanthine reversible transport via proton symport, encoded by WP_092528317.1 or WP_092529381.1.
- H+ [extracellular space] + L-Idonate [extracellular space] <=> H+ [cytosol] + L-Idonate [cytosol]. L-idonate transport via proton symport, reversible (EC 3.6.3), encoded by WP_092531104.1.
- H+ [extracellular space] + Potassium [extracellular space] => H+ [cytosol] + Potassium [cytosol]. Potassium reversible transport  via proton symport, encoded by WP_092529192.1 or WP_092529778.1 or (WP_092529778.1 and WP_092530336.1).
- H+ [extracellular space] + Lactose [extracellular space] <=> H+ [cytosol] + Lactose [cytosol]. Lactose transport via proton symport, no gene assigned.
- H+ [extracellular space] + L-Lactate [extracellular space] <=> H+ [cytosol] + L-Lactate [cytosol]. L lactate reversible transport via proton symport, encoded by WP_092529364.1.
- L-Lysine [extracellular space] <=> L-Lysine [cytosol]. LYStiDF, encoded by WP_092528808.1.
- ATP [cytosol] + H2O [cytosol] + Maltotetraose [extracellular space] => ADP [cytosol] + H+ [cytosol] + Maltotetraose [cytosol] + Phosphate [cytosol]. Maltotetraose transport via ABC system (EC 3.6.3), encoded by WP_092530142.1 and WP_092530143.1 and WP_092530144.1.
- Sodium [cytosol] + H+ [extracellular space] => H+ [cytosol] + Sodium [extracellular space]. Sodium proton antiporter  HNA is 11, encoded by WP_092530337.1 or WP_092531496.1 or WP_092536812.1 or WP_092536872.1 or WP_092536875.1 or WP_092536878.1 or WP_092536958.1 or WP_092536961.1.
- Ammonium [extracellular space] <=> Ammonium [cytosol]. Ammonia reversible transport, encoded by WP_092526325.1 (can also be spontaneous).
- Nitric oxide [extracellular space] <=> Nitric oxide [cytosol]. NO transport (diffusion), no gene assigned.
- O2 [extracellular space] <=> O2 [cytosol]. O2 transport  diffusion, spontaneous (no gene).
- Ornithine [extracellular space] <=> Ornithine [cytosol]. Ornithine transport via diffusion, encoded by WP_092528808.1.
- H+ [extracellular space] + Phosphate [extracellular space] <=> H+ [cytosol] + Phosphate [cytosol]. Phosphate reversible transport via symport, encoded by WP_092530757.1.
- H+ [extracellular space] + (R)-Pantothenate [extracellular space] <=> H+ [cytosol] + (R)-Pantothenate [cytosol]. Pantothenate reversible transport via proton symport, encoded by WP_092534726.1.
- H+ [extracellular space] + L-Proline [extracellular space] <=> H+ [cytosol] + L-Proline [cytosol]. L proline reversible transport via proton symport, encoded by WP_092530098.1 or WP_092534832.1.
- Sodium [extracellular space] + L-Proline [extracellular space] => Sodium [cytosol] + L-Proline [cytosol]. Na+/Proline-L symporter, encoded by WP_092526253.1 or WP_092534832.1.
- H+ [extracellular space] + Succinate [extracellular space] <=> H+ [cytosol] + Succinate [cytosol]. Succinate transport via proton symport, encoded by WP_092531065.1.
- Urea [extracellular space] <=> Urea [cytosol]. Urea transport via facilitate diffusion, encoded by WP_092531074.1.

Genes: WP_092530488.1, WP_092530497.1, WP_092530662.1, WP_092528061.1, WP_092529258.1, WP_092530052.1, WP_092529099.1, WP_092528808.1, WP_092527271.1, WP_092527661.1, WP_092529364.1, WP_092527866.1, WP_092531074.1, WP_092528317.1, WP_092529381.1, WP_092531104.1, WP_092529192.1, WP_092529778.1, WP_092530336.1, WP_092530142.1, WP_092530143.1, WP_092530144.1, WP_092530337.1, WP_092531496.1, WP_092536812.1, WP_092536872.1, WP_092536875.1, WP_092536878.1, WP_092536958.1, WP_092536961.1, WP_092526325.1, WP_092530757.1, WP_092534726.1, WP_092530098.1, WP_092534832.1, WP_092526253.1, WP_092531065.1